Lipid IV(A) biosynthesis in Spiribacter aquaticus

Class: Glycolipid biosynthesis. Proteins placed by automatic annotation (unreviewed entries).

Sub-pathway: lipid IV(A) from (3R)-3-hydroxytetradecanoyl-[acyl-carrier-protein] and UDP-N-acetyl-alpha-D-glucosamine
Step 1 of 6: acyl-[acyl-carrier-protein]--UDP-N-acetylglucosamine O-acyltransferase (EC 2.3.1.129). Genes: lpxA (FPL11_08955, A0A557RF45)
  a (3R)-hydroxyacyl-[ACP] + UDP-N-acetyl-alpha-D-glucosamine = a UDP-3-O-[(3R)-3-hydroxyacyl]-N-acetyl-alpha-D-glucosamine + holo-[ACP] [RHEA:67812]
Step 2 of 6: UDP-3-O-acyl-N-acetylglucosamine deacetylase (EC 3.5.1.108). Genes: lpxC (FPL11_07355, A0A557RH75)
  a UDP-3-O-[(3R)-3-hydroxyacyl]-N-acetyl-alpha-D-glucosamine + H2O = a UDP-3-O-[(3R)-3-hydroxyacyl]-alpha-D-glucosamine + acetate [RHEA:67816]
Step 4 of 6: UDP-2,3-diacylglucosamine diphosphatase (EC 3.6.1.54). Genes: lpxH (FPL11_07765, A0A557RH83)
  UDP-2-N,3-O-bis[(3R)-3-hydroxytetradecanoyl]-alpha-D-glucosamine + H2O = 2-N,3-O-bis[(3R)-3-hydroxytetradecanoyl]-alpha-D-glucosaminyl 1-phosphate + UMP + 2 H(+) [RHEA:25213]
Step 6 of 6: tetraacyldisaccharide 4'-kinase (EC 2.7.1.130). Genes: lpxK (FPL11_03425, A0A557RJ23)
  a lipid A disaccharide + ATP = a lipid IVA + ADP + H(+) [RHEA:67840]
